Organism: Methylibium petroleiphilum PM1, genome GCF_000015725.1 (Betaproteobacteria); 4 of 37 orthologous groups of one pathway present.

- MltE, Lytic murein transglycosylase or regulatory protein (may contain LysM/invasin domain), includes type III secretion system proteins IagB/IpgF/YsaH (COG0741): MPE_RS02605 (WP_011828118.1, 206 aa), MPE_RS14815 (WP_011830519.1, 306 aa), MPE_RS16630 (WP_011830871.1, 678 aa), MPE_RS21380 (WP_011831742.1, 146 aa)
- SctL, Flagellar biosynthesis/Type III secretion system stator protein FliH/YscL/OrgB/HrpE, SctL family (COG1317): MPE_RS02850 (WP_011828167.1, 268 aa)
- SctN, Flagellar biosynthesis/Type III secretion system ATPase FliI/YscN/InvC/EscN, SctN family (COG1157): MPE_RS02855 (WP_193373383.1, 454 aa)
- SctQ, Flagellar biosynthesis/Type III secretion system protein FliN/YscQ/SpaO/HrcQ, SctQ family (COG1886): MPE_RS02880 (WP_011828173.1, 142 aa)
Not found in this genome: FlgN (COG3418), LcrH (COG6021), LcrQ (COG6030), SctA (COG6009), SctB (COG6010), SctD (COG6011), SctE (COG5613), SctF (COG6012), SctG (COG3126), SctI (COG6013), SctJ (COG4669), SctK (COG6014), SctO (COG6015), SctP (COG6016), SctR (COG4790), SctS (COG4794), SctT (COG4791), SctU (COG4792), SctV (COG4789), SctW (COG6017), SycN (COG6023), TyeA (COG6024), YlqH (COG2257), YopE (COG6025), YopH (COG5599), YopM (COG4886), YopP (COG6026), YopR (COG6028), YopT (COG6029), YscB (COG6020), YscE (COG6019), YscG (COG6018), YscX (COG6022)

Pathway or system: Type III secretion system.
